GRHL1: predicted functional interactions
Reactome functional interaction network. Organism: Homo sapiens.

- GRHL1 has a predicted functional interaction (classifier score) with GRHL3 (0.94), ZNF76 (0.91).